Iron-sulfur cluster biosynthesis in Photorhabdus aegyptia

Class: Cofactor biosynthesis. Proteins placed by automatic annotation (unreviewed entries).

Member: cysteine desulfurase (EC 2.8.1.7). Genes: iscS (BA1DRAFT_02413, A0A022PJD8)
  (sulfur carrier)-H + L-cysteine = (sulfur carrier)-SH + L-alanine [RHEA:43892]
